A KEGG organism pathway
Organism: Cryptococcus depauperatus (Eukaryotes > Fungi > Basidiomycetes > Tremellomycetes)
Projected from a reference pathway through KEGG orthologs, so not all of it need apply to this organism.

[Genes]
L203_104366 (91088576): (RefSeq) translation elongation factor EF-1 alpha [K03231]
L203_106182 (91090390): 60S ribosomal export protein NMD3 [K07562]
L203_101987 (91086199): GTP-binding nuclear protein Ran [K07936]
L203_100831 (91085045): nucleoprotein TPR [K09291]
L203_106088 (91090296): ubiquitin-conjugating enzyme E2 I [K10577]
L203_104807 (91089016): ATP-dependent RNA helicase UAP56/SUB2 [K12812; EC 5.6.2.7]
L203_100784 (91084998): RNA-binding protein 8A [K12876]
L203_103909 (91088119): protein mago nashi [K12877]
L203_101551 (91085764): THO complex subunit 1 [K12878]
L203_101852 (91086064): THO complex subunit 2 [K12879]
L203_101521 (91085734): THO complex subunit 4 [K12881]
L203_105231 (91089440): THO complex subunit 4 [K12881]
L203_104234 (91088444): nuclear cap-binding protein subunit 1 [K12882]
L203_102743 (91086954): nuclear cap-binding protein subunit 2 [K12883]
L203_105991 (91090199): ATP-dependent RNA helicase [K13025; EC 5.6.2.7]
L203_104163 (91088373): serine/arginine repetitive matrix protein 1 [K13171]
L203_101641 (91085854): THO complex subunit 5 [K13174]
L203_100042 (91084258): (RefSeq) protein transporter SEC13 [K14004]
L203_100127 (91084343): nuclear RNA export factor [K14284]
L203_100682 (91084896): NTF2-related export protein 1/2 [K14285]
L203_101995 (91086207): exportin-T [K14288]
L203_101384 (91085597): exportin-1 [K14290]
L203_103916 (91088126): importin subunit beta-1 [K14293]
L203_100965 (91085179): partner of Y14 and mago [K14294]
L203_100318 (91084534): nuclear pore complex protein Nup98-Nup96 [K14297]
L203_104298 (91088508): mRNA export factor [K14298]
L203_104183 (91088393): (RefSeq) uncharacterized protein [K14299]
L203_102317 (91086529): nuclear pore complex protein Nup133 [K14300]
L203_100071 (91084287): nuclear pore complex protein Nup107 [K14301]
L203_103979 (91088189): nuclear pore complex protein Nup160 [K14303]
L203_101874 (91086086): nuclear pore complex protein Nup85 [K14304]
L203_100207 (91084423): nuclear pore complex protein Nup62 [K14306]
L203_103666 (91087876): nucleoporin p58/p45 [K14307]
L203_104624 (91088834): nuclear pore complex protein Nup54 [K14308]
L203_105486 (91089695): nuclear pore complex protein Nup93 [K14309]
L203_102253 (91086465): nuclear pore complex protein Nup205 [K14310]
L203_103077 (91087288): nuclear pore complex protein Nup188 [K14311]
L203_103891 (91088101): nuclear pore complex protein Nup155 [K14312]
L203_103912 (91088122): nucleoporin NDC1 [K14315]
L203_100205 (91084421): Ran GTPase-activating protein 1 [K14319]
L203_104636 (91088846): histone deacetylase complex subunit SAP18 [K14324]
L203_100689 (91084903): RNA-binding protein with serine-rich domain 1 [K14325]
L203_105048 (91089257): regulator of nonsense transcripts 1 [K14326; EC 5.6.2.5, 5.6.2.3]
L203_103035 (91087246): regulator of nonsense transcripts 2 [K14327]
L203_101538 (91085751): regulator of nonsense transcripts 3 [K14328]
L203_104092 (91088302): importin subunit alpha-6/7 [K15042]
L203_100837 (91085051): transportin-3 [K15436]
L203_100601 (91084816): exportin-2 (importin alpha re-exporter) [K18423]
L203_106116 (91090324): ATP-dependent RNA helicase DDX19/DBP5 [K18655; EC 5.6.2.7]
L203_104981 (91089190): nucleoporin NUP1 [K18721]
L203_103414 (91087625): nucleoporin NUP2 [K18722]
L203_104569 (91088779): nucleoporin GLE1 [K18723]
L203_105961 (91090169): nucleoporin POM152 [K18725]
L203_102147 (91086359): transportin-1 [K18752]
L203_103167 (91087378): importin-4 [K20221]
L203_101073 (91085287): importin-5 [K20222]
L203_102610 (91086821): importin-9 [K20224]
L203_105579 (91089788): (RefSeq) uncharacterized protein [K20724]
L203_102433 (91086645): importin-11 [K25201]

Name of this pathway: Nucleocytoplasmic transport - Cryptococcus depauperatus
KEGG pathway cdep03013
Class: Genetic Information Processing > Translation
